Organism: Paenibacillus oryzae. Proteins placed by automatic annotation (unreviewed entries).

Sub-pathway: sulfite from sulfate
Step 1 of 3: sulfate adenylyltransferase (EC 2.7.7.4). Genes: sat (A7K91_14425, A0A1A5YRR4)
  sulfate + ATP + H(+) = adenosine 5'-phosphosulfate + diphosphate [RHEA:18133]
Step 2 of 3: adenylyl-sulfate kinase (EC 2.7.1.25). Genes: cysC (A7K91_16990, A0A1A5YD45)
  adenosine 5'-phosphosulfate + ATP = 3'-phosphoadenylyl sulfate + ADP + H(+) [RHEA:24152]

Sub-pathway: hydrogen sulfide from sulfite (NADPH route)
Step 1 of 1: assimilatory sulfite reductase (NADPH) (EC 1.8.1.2). Genes: cysI (A7K91_18340, A0A1A5YKL3)
  hydrogen sulfide + 3 NADP(+) + 3 H2O = sulfite + 3 NADPH + 4 H(+) [RHEA:13801]

Pathway: hydrogen sulfide biosynthesis (sulfur metabolism) in Paenibacillus oryzae.
